PANK4: predicted functional interactions
Reactome functional interaction network. Organism: Homo sapiens.

- PANK4 has a predicted functional interaction (classifier score) with COASY (0.90), DCAKD (0.91).